Homologous recombination - Yersinia alsatica
KEGG pathway yas03440
Organism: Yersinia alsatica (Prokaryotes > Bacteria > Enterobacteria > Yersinia)
Genes are placed on KEGG's reference pathway by orthology. The organism may not use every step.
Class: Genetic Information Processing > Replication and repair

Genes
  recJ (N0H69_07420): single-stranded-DNA-specific exonuclease RecJ [K07462; EC 3.1.-.-]
  ssb1 (N0H69_04970): single-stranded DNA-binding protein SSB1 [K03111]
  recF (N0H69_00015): DNA replication/repair protein RecF [K03629]
  recO (N0H69_08570): DNA repair protein RecO [K03584]
  recR (N0H69_19475): recombination mediator RecR [K06187]
  recA (N0H69_04625): recombinase RecA [K03553]
  polA (N0H69_21840): DNA polymerase I [K02335; EC 2.7.7.7]
  ruvA (N0H69_15175): Holliday junction branch migration protein RuvA [K03550]
  ruvB (N0H69_15170): Holliday junction branch migration DNA helicase RuvB [K03551; EC 5.6.2.4]
  ruvC (N0H69_15180): crossover junction endodeoxyribonuclease RuvC [K01159; EC 3.1.21.10]
  recG (N0H69_21740): ATP-dependent DNA helicase RecG [K03655; EC 5.6.2.4]
  recB (N0H69_07720): exodeoxyribonuclease V subunit beta [K03582; EC 3.1.11.5]
  recC (N0H69_07710): exodeoxyribonuclease V subunit gamma [K03583; EC 3.1.11.5]
  recD (N0H69_07725): exodeoxyribonuclease V subunit alpha [K03581; EC 3.1.11.5]
  dnaE (N0H69_07925): DNA polymerase III subunit alpha [K02337; EC 2.7.7.7]
  dnaN (N0H69_00010): DNA polymerase III subunit beta [K02338; EC 2.7.7.7]
  dnaX (N0H69_19485): DNA polymerase III subunit gamma/tau [K02343; EC 2.7.7.7]
  holA (N0H69_18595): DNA polymerase III subunit delta [K02340; EC 2.7.7.7]
  holB (N0H69_11905): DNA polymerase III subunit delta' [K02341; EC 2.7.7.7]
  dnaQ (N0H69_08170): DNA polymerase III subunit epsilon [K02342; EC 2.7.7.7]
  N0H69_12410: DNA polymerase III subunit theta [K02345; EC 2.7.7.7]
  N0H69_18940: DNA polymerase III subunit theta [K02345; EC 2.7.7.7]
  N0H69_02585: DNA polymerase III subunit chi [K02339; EC 2.7.7.7]
  N0H69_03075: DNA polymerase III subunit psi [K02344; EC 2.7.7.7]
  priA (N0H69_21390): primosomal protein N' [K04066; EC 5.6.2.4]
  priB (N0H69_02085): primosomal replication protein N [K02686]
  N0H69_19500: primosomal replication protein [K04067]
